# Butanoate metabolism - Erythrobacteraceae bacterium WH01K
KEGG pathway ebk00650
Organism: Erythrobacteraceae bacterium WH01K (Prokaryotes > Bacteria > Alphaproteobacteria > unclassified Erythrobacteraceae)
The steps and any description are KEGG's general ones. This genome's genes are matched to them by orthology.
Only part of this genome's gene assignments is listed here.
Class: Metabolism > Carbohydrate metabolism

[Reactions]
Succinate <=> Fumarate. Quinone + Succinate <=> Hydroquinone + Fumarate (R02164, EC 1.3.5.1). Catalysed by succinate dehydrogenase flavoprotein subunit: sdhA (PF049_09995); succinate dehydrogenase cytochrome b subunit: sdhC (PF049_10005); succinate dehydrogenase membrane anchor subunit: sdhD (PF049_10000).
Pyruvate => (S)-2-Acetolactate. (S)-2-Acetolactate + CO2 <=> 2 Pyruvate (R00226, EC 2.2.1.6). Catalysed by acetolactate synthase I/II/III large subunit: PF049_07050; acetolactate synthase I/III small subunit: ilvN (PF049_08495).
(S)-3-Hydroxybutanoyl-CoA <=> Acetoacetyl-CoA. (S)-3-Hydroxybutanoyl-CoA + NAD+ <=> Acetoacetyl-CoA + NADH + H+ (R01975, EC 1.1.1.35). Catalysed by 3-hydroxyacyl-CoA dehydrogenase: PF049_04600.
(R)-3-Hydroxybutanoyl-CoA <=> Acetoacetyl-CoA. (R)-3-Hydroxybutanoyl-CoA + NADP+ <=> Acetoacetyl-CoA + NADPH + H+ (R01977, EC 1.1.1.36). Catalysed by acetoacetyl-CoA reductase: phbB (PF049_03095).
Poly-beta-hydroxybutyrate <=> (R)-3-((R)-3-Hydroxybutanoyloxy)butanoate. Poly-beta-hydroxybutyrate + H2O <=> Poly[(R)-3-hydroxybutanoate]x + (R)-3-((R)-3-Hydroxybutanoyloxy)butanoate (R05118, EC 3.1.1.75). Catalysed by poly(3-hydroxybutyrate) depolymerase: phaZ (PF049_03210).
